A KEGG organism pathway
Organism: Saliniradius amylolyticus (Prokaryotes > Bacteria > other Gammaproteobacteria > Saliniradius)
Projected from a reference pathway through KEGG orthologs, so not all of it need apply to this organism.

Genes:
HMF8227_00689: Long-chain-fatty-acid--CoA ligase [K01897; EC 6.2.1.3]
acsL (HMF8227_01822): Long-chain-fatty-acid--CoA ligase [K01897; EC 6.2.1.3]
nudC (HMF8227_02080): NAD(+) diphosphatase [K03426; EC 3.6.1.22]
HMF8227_02817: NAD(+) diphosphatase [K03426; EC 3.6.1.22]
HMF8227_01617: Isocitrate dehydrogenase (NADP(+)) [K00031; EC 1.1.1.42]
hmgL (HMF8227_01309): Hydroxymethylglutaryl-CoA lyase [K01640; EC 4.1.3.4]
sod2 (HMF8227_01989): Superoxide dismutase [K04564; EC 1.15.1.1]

This pathway is Peroxisome - Saliniradius amylolyticus.
KEGG pathway salh04146
Class: Cellular Processes > Transport and catabolism

Peroxisomes are essential organelles that play a key role in redox signalling and lipid homeostasis. They contribute to many crucial metabolic processes such as fatty acid oxidation, biosynthesis of ether lipids and free radical detoxification. The biogenesis of peroxisomes starts with the early peroxins PEX3, PEX16 and PEX19 and proceeds via several steps. The import of membrane proteins into peroxisomes needs PEX19 for recognition, targeting and insertion via docking at PEX3. Matrix proteins in the cytosol are recognized by peroxisomal targeting signals (PTS) and transported to the docking complex at the peroxisomal membrane. Peroxisomes' deficiencies lead to severe and often fatal inherited peroxisomal disorders (PD). PDs are usually classified in two groups. The first group is disorders of peroxisome biogenesis which include Zellweger syndrome, and the second group is single peroxisomal enzyme deficiencies.
